One subsystem of Gut microbiome atlas model msp_1210, a genome-scale metabolic model of unclassified Clostridiales 1 (metagenomic species pangenome msp_1210): 9 reactions.
The model file names no subsystems; reactions are grouped by the subsystem or pathway that their identifiers have in BiGG, VMH, KEGG or MetaCyc, so a group may be only a fragment of its pathway.

reaction | equation | compartment | EC | gene rule | PMID
ATP:4-amino-5-hydroxymethyl-2-methylpyrimidine 5-phosphotransferase | ATP + Toxopyrimidine → ADP + 4-Amino-5-phosphomethyl-2-methylpyrimidine | cytosol | 2.7.1.49 | - | -
ATP:4-amino-2-methyl-5-phosphomethylpyrimidine phosphotransferase | ATP + 4-Amino-5-phosphomethyl-2-methylpyrimidine ⇌ ADP + 4-Amino-2-methyl-5-diphosphomethylpyrimidine | cytosol | 2.7.4.7 | - | -
2-Methyl-4-amino-5-hydroxymethylpyrimidine-diphosphate:4-methyl-5- | H+ + 4-Methyl-5--2-phosphoethyl-thiazole + 4-Amino-2-methyl-5-diphosphomethylpyrimidine ⇌ PPi + Thiamine phosphate | cytosol | 2.5.1.3 | - | -
thiamin phosphatase, extracellular | H2O + Thiamine phosphate → Phosphate + H+ + Thiamin | cytosol | 3.1.3.-, 3.1.3.2 | - | -
ATP:thiamin pyrophosphotransferase | ATP + Thiamin → AMP + TPP | cytosol | 2.7.6.2 | - | -
Thiamin diphosphate phosphohydrolase | H2O + TPP → Phosphate + H+ + Thiamine phosphate | cytosol | 3.6.1.15 | - | -
ATP:thiamin pyrophosphotransferase | ATP + TPP ⇌ ADP + Thiamin triphosphate | cytosol | 2.7.4.15, 2.7.6.2 | - | -
ATP:4-methyl-5-(2-hydroxyethyl)-thiazole 2-phosphotransferase | ATP + 4-Methyl-5--2-hydroxyethyl-thiazole → ADP + 4-Methyl-5--2-phosphoethyl-thiazole | cytosol | 2.7.1.50 | - | -
L-cysteine:[ThiI] sulfurtransferase | L-Cysteine + C15811 ⇌ L-Alanine + C15812 | cytosol | 2.8.1.7 | - | -

Subsystem: Thiamine metabolism